23S rRNA modification in Tenacibaculum dicentrarchi AY7486TD

Genome GCA_001483385.1 (Bacteroidota); 5 of 12 orthologous groups present.

- RlmF, 23S rRNA A1618 N6-methylase RlmF (COG3129; EC 2.1.1.181): AUW17_03415 (ALU74375.1, 285 aa)
  adenosine(1618) in 23S rRNA + S-adenosyl-L-methionine = N(6)-methyladenosine(1618) in 23S rRNA + S-adenosyl-L-homocysteine + H(+)
- RlmH, 23S rRNA pseudoU1915 N3-methylase RlmH (COG1576; EC 2.1.1.177): AUW17_04245 (ALU74524.1, 157 aa)
  pseudouridine(1915) in 23S rRNA + S-adenosyl-L-methionine = N(3)-methylpseudouridine(1915) in 23S rRNA + S-adenosyl-L-homocysteine + H(+)
- RlmL, 23S rRNA G2445 N2-methylase RlmL (COG0116; EC 2.1.1.173): AUW17_07020 (ALU75025.1, 392 aa)
  guanosine(2445) in 23S rRNA + S-adenosyl-L-methionine = N(2)-methylguanosine(2445) in 23S rRNA + S-adenosyl-L-homocysteine + H(+)
- RlmN, 23S rRNA A2503 and tRNA A37 adenine C2-methylase RlmN (COG0820; EC 2.1.1.192): AUW17_10380 (ALU75633.1, 346 aa)
  (1) adenosine(2503) in 23S rRNA + 2 reduced [2Fe-2S]-[ferredoxin] + 2 S-adenosyl-L-methionine = 2-methyladenosine(2503) in 23S rRNA + 5'-deoxyadenosine + L-methionine + 2 oxidized [2Fe-2S]-[ferredoxin] + S-adenosyl-L-homocysteine. (2) adenosine(37) in tRNA + 2 reduced [2Fe-2S]-[ferredoxin] + 2 S-adenosyl-L-methionine = 2-methyladenosine(37) in tRNA + 5'-deoxyadenosine + L-methionine + 2 oxidized [2Fe-2S]-[ferredoxin] + S-adenosyl-L-homocysteine
- RluA, 23S rRNA- or tRNA-specific pseudouridine synthase RluA (COG0564; EC 5.4.99.28;EC 5.4.99.29): AUW17_01315 (ALU73993.1, 227 aa), AUW17_04485 (ALU74566.1, 290 aa), AUW17_06205 (ALU74880.1, 232 aa), AUW17_06310 (ALU74898.1, 558 aa), AUW17_07095 (ALU75039.1, 348 aa), AUW17_07300 (ALU75075.1, 550 aa)
  uridine(32) in tRNA = pseudouridine(32) in tRNA; uridine(746) in 23S rRNA = pseudouridine(746) in 23S rRNA
Not found in this genome: RlmE (COG0293), RlmJ (COG2961), RlmK (COG1092), RlmM (COG2933), RlhA (COG0826), MrnC (COG1939), YhaM (COG3481)
